# Cytoskeleton organisation > microfilament network > actin polymerisation > SCAR/WAVE ARP2/3-activating complex > component PIROGI

Organism: Elaeis guineensis
Source: MapMan bin assignment (PLAZA 5.0)

Genes assigned to this bin (1):
- p5.00_sc00140_p0012

Identifier: 20.2.2.2.1
Parent bin: Cytoskeleton organisation > microfilament network > actin polymerisation > SCAR/WAVE ARP2/3-activating complex
